# Glycerolipid metabolism - Actinobacillus delphinicola
KEGG pathway adp00561
Organism: Actinobacillus delphinicola (Prokaryotes > Bacteria > other Gammaproteobacteria > Actinobacillus)
The steps and any description are KEGG's general ones. This genome's genes are matched to them by orthology.
Class: Metabolism > Lipid metabolism

[Reactions]
- sn-Glycerol 3-phosphate => 1-Acyl-sn-glycerol 3-phosphate. sn-Glycerol 3-phosphate + Acyl-CoA <=> 1-Acyl-sn-glycerol 3-phosphate + CoA (R00851, EC 2.3.1.15). Catalysed by glycerol-3-phosphate O-acyltransferase: plsB (NCTC12871_01100).
- 1-Acyl-sn-glycerol 3-phosphate => Phosphatidate. Phosphatidate + CoA <=> 1-Acyl-sn-glycerol 3-phosphate + Acyl-CoA (R02241, EC 2.3.1.51). Catalysed by 1-acyl-sn-glycerol-3-phosphate acyltransferase: plsC (NCTC12871_00177).
- Glycerol => sn-Glycerol 3-phosphate. ATP + Glycerol <=> ADP + sn-Glycerol 3-phosphate (R00847, EC 2.7.1.30). Catalysed by glycerol kinase: glpK (NCTC12871_00666).
- Acyl phosphate + sn-Glycerol 3-phosphate => 1-Acyl-sn-glycerol 3-phosphate. Acyl phosphate + sn-Glycerol 3-phosphate <=> 1-Acyl-sn-glycerol 3-phosphate + Orthophosphate (R12241, EC 2.3.1.275). Catalysed by acyl phosphate:glycerol-3-phosphate acyltransferase: plsY (NCTC12871_01099).
- 1,2-Diacyl-sn-glycerol => Phosphatidate. ATP + 1,2-Diacyl-sn-glycerol <=> ADP + Phosphatidate (R02240, EC 2.7.1.107). Catalysed by diacylglycerol kinase (ATP): dgkA (NCTC12871_00574).
- Glycerone => Glycerone phosphate. Phosphoenolpyruvate + Glycerone <=> Pyruvate + Glycerone phosphate (R01012, EC 2.7.1.121). Catalysed by phosphoenolpyruvate---glycerone phosphotransferase subunit DhaK: dhaK (NCTC12871_00674); phosphoenolpyruvate---glycerone phosphotransferase subunit DhaL: dAK1 (NCTC12871_00675); phosphoenolpyruvate---glycerone phosphotransferase subunit DhaM: dhaM (NCTC12871_00676).
- D-Glycerate => 2-Phospho-D-glycerate. D-Glycerate + ATP <=> 2-Phospho-D-glycerate + ADP (R08572, EC 2.7.1.165). Catalysed by glycerate 2-kinase: grk (NCTC12871_01432).
- Acyl-[acyl-carrier protein] => Acyl phosphate. Acyl-[acyl-carrier protein] + Orthophosphate <=> Acyl phosphate + Acyl-carrier protein (R12240, EC 2.3.1.274). Catalysed by phosphate acyltransferase: plsX (NCTC12871_00317).
